# Carbohydrate metabolism > nucleotide sugar biosynthesis > UDP-N-acetylglucosamine biosynthesis > de novo biosynthesis > UDP-N-acetylglucosamine pyrophosphorylase

Organism: Chenopodium quinoa
Source: MapMan bin assignment (PLAZA 5.0)

Genes assigned to this bin (2):
- LOC110731004 (UDP-N-acetylglucosamine diphosphorylase 1-like)
- LOC110729564 (UDP-N-acetylglucosamine diphosphorylase 1-like)

Identifier: 3.13.9.1.4
Parent bin: Carbohydrate metabolism > nucleotide sugar biosynthesis > UDP-N-acetylglucosamine biosynthesis > de novo biosynthesis
